Organism: Streptomyces harbinensis. Proteins placed by automatic annotation (unreviewed entries).

Member: aconitate hydratase (EC 4.2.1.3). Genes: SAMN05444716_101723 (A0A1I6PUE2)
  citrate = D-threo-isocitrate [RHEA:10336]
Member: methylisocitrate lyase (EC 4.1.3.30). Genes: SAMN05444716_1113 (A0A1I6VY82)
  (2S,3R)-3-hydroxybutane-1,2,3-tricarboxylate = pyruvate + succinate [RHEA:16809]
Member: 3-isopropylmalate dehydratase (EC 4.2.1.33). Genes: leuC (SAMN05444716_11014, A0A1I6VUB9)
  (2R,3S)-3-isopropylmalate = (2S)-2-isopropylmalate [RHEA:32287]

Pathway: propanoate degradation (organic acid metabolism) in Streptomyces harbinensis.
